Galactose metabolism in Cellulomonas timonensis DSM 100699
Subsystem of AGORA2 Cellulomonas timonensis DSM 100699, a genome-scale metabolic model of Cellulomonas timonensis DSM 100699, version 2.01. It holds 5 reactions and 12 genes.

- H2O + Lactose → D-Galactose + D-glucose in the cytosol. b-galactosidase (EC 3.2.1.23), encoded by BN3788_RS08545 or BN3788_RS12885 or BN3788_RS12670 or BN3788_RS04095 or BN3788_RS11030.
- ATP + D-Galactose → ADP + D-galactopyranose 1-phosphate + H+ in the cytosol. Galactokinase (EC 2.7.1.6), encoded by BN3788_RS03525 or BN3788_RS03540.
- D-galactopyranose 1-phosphate + UDPglucose ⇌ D-Glucose 1-phosphate + UDP-D-galactose(2-) in the cytosol. UDPglucose-Hexose-1-Phosphate Uridylyltransferase (EC 2.7.7.12), no gene assigned.
- D-Glucose 1-phosphate + H+ + UTP ⇌ Diphosphate + UDPglucose in the cytosol. UTP-Glucose-1-Phosphate Uridylyltransferase (EC 2.7.7.9), encoded by BN3788_RS09735.
- UDPglucose ⇌ UDP-D-galactose(2-) in the cytosol. UDPglucose 4-Epimerase (EC 5.1.3.2), encoded by BN3788_RS09510 or BN3788_RS09470 or BN3788_RS04590 or BN3788_RS12485.